Minicystis-rosea (paromita98/RECONSTRUCTION-OF-GENOME-SCALE-METABOLIC-MODEL): thiazole component of thiamine diphosphate biosynthesis II
Organism: Minicystis rosea
10 reactions and 4 genes.

1. glycine:oxygen oxidoreductase (deaminating) (rxn00269_c0), EC 1.4.3.19
   H2O + O2 + Glycine -> H2O2 + NH3 + Glyoxalate  (cytosol)

2. D-alanine:oxygen oxidoreductase (deaminating) (rxn04092_c0), EC 1.4.3.19
   H2O + O2 + D-Alanine -> Pyruvate + H2O2 + NH3  (cytosol)

3. 1-Deoxy-D-xylulose-5-phosphate pyruvate-lyase (carboxylating) (rxn03909_c0), EC 2.2.1.7, 4.1.3.37
   Pyruvate + H+ + Glyceraldehyde3-phosphate -> CO2 + 1-deoxy-D-xylulose5-phosphate  (cytosol)

4. thiazole synthase (rxn27289_c0), EC 2.8.1.10
   1-deoxy-D-xylulose5-phosphate + Iminoglycine + C-terminal Gly-NH-CH(2)-C(O)SH residue -> 2 H2O + C-terminal Gly-Gly residue + (2R,5Z)-4-methyl-5-[2-(phosphonatooxy)ethylidene]-2,5-dihydro-1,3-thiazole-2-carboxylate  (cytosol)
   Genes: NZ_CP016211_1_2806319_2807083

5. ATP:[ThiS] adenylyltransferase (rxn25839_c0), EC 2.7.7.73
   ATP + C-terminal Gly-Gly residue -> PPi + Adenylated-ThiS-Proteins  (cytosol)

6. RXN-9788 (rxn25838_c0), EC 2.8.1.7
   2 Reducedferredoxin + a ThiI persulfide + Adenylated-ThiS-Proteins -> AMP + 2 Oxidizedferredoxin + a [ThiI sulfur-carrier protein]-L-cysteine + C-terminal Gly-NH-CH(2)-C(O)SH residue  (cytosol)
   Genes: NZ_CP016211_1_12261309_12262523 or NZ_CP016211_1_5013524_5012442 or NZ_CP016211_1_8951074_8949878

7. RXN-9787 (rxn25837_c0), EC 2.8.1.7
   L-Cysteine + a [ThiI sulfur-carrier protein]-L-cysteine -> L-Alanine + a ThiI persulfide  (cytosol)
   Genes: NZ_CP016211_1_12261309_12262523 or NZ_CP016211_1_5013524_5012442 or NZ_CP016211_1_8951074_8949878

8. sarcosine:oxygen oxidoreductase (deaminating) (rxn04093_c0), EC 1.4.3.19
   H2O + O2 + Sarcosine -> H2O2 + Glyoxalate + Methanamine  (cytosol)

9. N-ethylglycine:oxygen oxidoreductase (deaminating) (rxn04094_c0), EC 1.4.3.19
   H2O + O2 + N-Ethylglycine -> H2O2 + Glyoxalate + Ethylamine  (cytosol)

10. glycine oxidase (rxn23045_c0), EC 1.4.3.19
   O2 + Glycine -> H+ + H2O2 + Iminoglycine  (cytosol)

Genes: NZ_CP016211_1_12261309_12262523, NZ_CP016211_1_5013524_5012442, NZ_CP016211_1_8951074_8949878, NZ_CP016211_1_2806319_2807083